Thiamine biosynthesis in Chimaeribacter arupi DSM 115072

Genome GCF_030582835.1 (Gammaproteobacteria); 9 of 11 orthologous groups present.

- ThiC, 4-amino-2-methyl-5-hydroxymethylpyrimidine (HMP) synthase ThiC (COG0422; EC 4.1.99.17): P0E69_RS18435 (WP_072933596.1, 644 aa)
  5-amino-1-(5-phospho-beta-D-ribosyl)imidazole + S-adenosyl-L-methionine = 4-amino-2-methyl-5-(phosphooxymethyl)pyrimidine + CO + 5'-deoxyadenosine + formate + L-methionine + 3 H(+)
- ThiD, Hydroxymethylpyrimidine/phosphomethylpyrimidine kinase (COG0351; EC 2.7.1.49;EC 2.7.4.7): P0E69_RS05100 (WP_101834589.1, 266 aa)
  4-amino-5-hydroxymethyl-2-methylpyrimidine + ATP = 4-amino-2-methyl-5-(phosphooxymethyl)pyrimidine + ADP + H(+); 4-amino-2-methyl-5-(phosphooxymethyl)pyrimidine + ATP = 4-amino-2-methyl-5-(diphosphooxymethyl)pyrimidine + ADP
- ThiS, Sulfur carrier protein ThiS (COG2104): P0E69_RS18450 (WP_072933590.1, 66 aa)
- ThiE, Thiamine monophosphate synthase (COG0352; EC 2.5.1.3): P0E69_RS18440 (WP_304482447.1, 216 aa)
  (1) 2-[(2R,5Z)-2-carboxy-4-methylthiazol-5(2H)-ylidene]ethyl phosphate + 4-amino-2-methyl-5-(diphosphooxymethyl)pyrimidine + 2 H(+) = thiamine phosphate + CO2 + diphosphate. (2) 2-(2-carboxy-4-methylthiazol-5-yl)ethyl phosphate + 4-amino-2-methyl-5-(diphosphooxymethyl)pyrimidine + 2 H(+) = thiamine phosphate + CO2 + diphosphate. (3) 4-methyl-5-(2-phosphooxyethyl)-thiazole + 4-amino-2-methyl-5-(diphosphooxymethyl)pyrimidine + H(+) = thiamine phosphate + diphosphate
- ThiI, Adenylyl- and sulfurtransferase ThiI (COG0301; EC 2.8.1.4): P0E69_RS15140 (WP_072926531.1, 482 aa)
  [ThiI sulfur-carrier protein]-S-sulfanyl-L-cysteine + a uridine in tRNA + 2 reduced [2Fe-2S]-[ferredoxin] + ATP + H(+) = [ThiI sulfur-carrier protein]-L-cysteine + a 4-thiouridine in tRNA + 2 oxidized [2Fe-2S]-[ferredoxin] + AMP + diphosphate
- ThiG, Thiazole synthase ThiGH, ThiG subunit (COG2022; EC 2.8.1.10): P0E69_RS18455 (WP_072933588.1, 261 aa)
  [ThiS sulfur-carrier protein]-C-terminal-Gly-aminoethanethioate + 2-iminoacetate + 1-deoxy-D-xylulose 5-phosphate = [ThiS sulfur-carrier protein]-C-terminal Gly-Gly + 2-[(2R,5Z)-2-carboxy-4-methylthiazol-5(2H)-ylidene]ethyl phosphate + 2 H2O + H(+)
- ThiH, 2-iminoacetate synthase ThiH (COG1060; EC 4.1.99.19): P0E69_RS18460 (WP_304482449.1, 375 aa)
  L-tyrosine + S-adenosyl-L-methionine + NADPH = 2-iminoacetate + 4-methylphenol + 5'-deoxyadenosine + L-methionine + NADP(+)
- ThiL, Thiamine monophosphate kinase (COG0611; EC 2.7.4.16): P0E69_RS15170 (WP_101829202.1, 325 aa)
  thiamine phosphate + ATP = thiamine diphosphate + ADP
- ThiM, Hydroxyethylthiazole kinase (COG2145; EC 2.7.1.50): P0E69_RS05095 (WP_304483033.1, 268 aa)
  5-(2-hydroxyethyl)-4-methylthiazole + ATP = 4-methyl-5-(2-phosphooxyethyl)-thiazole + ADP + H(+)
Not found in this genome: ThiN (COG1564), ThiR (COG1992)
